DTTP biosynthesis in Nocardia terrae

Class: Pyrimidine metabolism. Proteins placed by automatic annotation (unreviewed entries).

Member: thymidylate synthase (EC 2.1.1.45). Genes: thyA (GPX89_37365, A0A7K1V8A1)
  dUMP + (6R)-5,10-methylene-5,6,7,8-tetrahydrofolate = 7,8-dihydrofolate + dTMP [RHEA:12104]
